Tetrahydrofolate interconversion in Stagnimonas aquatica

Class: One-carbon metabolism. Proteins placed by automatic annotation (unreviewed entries).

Member: glycine hydroxymethyltransferase (EC 2.1.2.1). Genes: glyA (ED208_12305, A0A3N0V971)
  (6R)-5,10-methylene-5,6,7,8-tetrahydrofolate + glycine + H2O = (6S)-5,6,7,8-tetrahydrofolate + L-serine [RHEA:15481]
Member: methylenetetrahydrofolate reductase (NADH) (EC 1.5.1.54); methylenetetrahydrofolate reductase [NAD(P)H] (EC 1.5.1.20). Genes: metF (ED208_02180, A0A3N0VKP5)
  (6S)-5-methyl-5,6,7,8-tetrahydrofolate + NAD(+) = (6R)-5,10-methylene-5,6,7,8-tetrahydrofolate + NADH + H(+) [RHEA:19821]
Member: methylenetetrahydrofolate dehydrogenase (NADP(+)) (EC 1.5.1.5); methenyltetrahydrofolate cyclohydrolase (EC 3.5.4.9). Genes: folD (ED208_09565, A0A3N0V9B5)
  (6R)-5,10-methylene-5,6,7,8-tetrahydrofolate + NADP(+) = (6R)-5,10-methenyltetrahydrofolate + NADPH [RHEA:22812]
  (6R)-5,10-methenyltetrahydrofolate + H2O = (6R)-10-formyltetrahydrofolate + H(+) [RHEA:23700]
